Organism: Rhynchosporium agropyri. Proteins placed by automatic annotation (unreviewed entries).

Other members. Genes: RAG0_07745 (A0A1E1KN30)

Pathway: terpenoid biosynthesis (secondary metabolite biosynthesis) in Rhynchosporium agropyri.
